MapMan bin: Redox homeostasis > tocopherol biosynthesis
Species: Glycine max
Database: MapMan bin assignment (MapMan store resource 533)
Identifier: 10.6
Parent bin: Redox homeostasis
Child terms with annotated genes: Redox homeostasis > tocopherol biosynthesis > tyrosine aminotransferase (3); Redox homeostasis > tocopherol biosynthesis > 4-hydroxyphenylpyruvate dioxygenase (HPPD) (3); Redox homeostasis > tocopherol biosynthesis > homogentisate phytyltransferase (HPT) (12); Redox homeostasis > tocopherol biosynthesis > MPBQ-methyltransferase (VTE3) (5); Redox homeostasis > tocopherol biosynthesis > tocopherol cyclase (VTE1/TC) (2); Redox homeostasis > tocopherol biosynthesis > gamma-tocopherol methyltransferase (VTE4/TMT) (3); Redox homeostasis > tocopherol biosynthesis > phytol kinase (VTE5) (2); Redox homeostasis > tocopherol biosynthesis > phytyl-phosphate kinase (VTE6) (2)

Redox homeostasis > tocopherol biosynthesis > tyrosine aminotransferase (3):
LOC100784392, LOC100785132, LOC732650

Redox homeostasis > tocopherol biosynthesis > 4-hydroxyphenylpyruvate dioxygenase (HPPD) (3):
HPPD, glyma.02g284600, glyma.14g180200

Redox homeostasis > tocopherol biosynthesis > homogentisate phytyltransferase (HPT) (12):
- PT10B (prenyltransferase family protein PT10b)
- LOC100778084 (glycinol 4-dimethylallyltransferase-like)
- VTE2-1 (homogentisate phytyltransferase 1, chloroplastic-like)
- PT03 (prenyltransferase family protein PT03)
- HPT1 (homogentisate phytylprenyltransferase)
- PT11B (prenyltransferase family protein PT11b)
- PT11C (prenyltransferase family protein PT11c)
- PT01 (glycinol 2-dimethylallyl transferase)
- PT10D (prenyltransferase family protein PT10d)
- G4DT (Glycinol 4-dimethylallyltransferase)
- G2DT (glycinol 2-dimethylallyltransferase)
- PT11A (prenyltransferase family protein PT11a)

Redox homeostasis > tocopherol biosynthesis > MPBQ-methyltransferase (VTE3) (5):
glyma.10g178600, glyma.20g211500, LOC100783986, LOC100788766, LOC100806615

Redox homeostasis > tocopherol biosynthesis > tocopherol cyclase (VTE1/TC) (2):
- LOC100791679 (tocopherol cyclase, chloroplastic)
- LOC100809310 (tocopherol cyclase, chloroplastic)

Redox homeostasis > tocopherol biosynthesis > gamma-tocopherol methyltransferase (VTE4/TMT) (3):
GAMMA-TMT LOC100778509 LOC732543

Redox homeostasis > tocopherol biosynthesis > phytol kinase (VTE5) (2):
LOC100802421, LOC100788252

Redox homeostasis > tocopherol biosynthesis > phytyl-phosphate kinase (VTE6) (2):
- LOC100791489 (protein VTE6, chloroplastic)
- LOC100818598 (protein VTE6, chloroplastic)
